A KEGG organism pathway
Organism: Desulfatibacillum aliphaticivorans (Prokaryotes > Bacteria > Thermodesulfobacteriota > Desulfatibacillum)
Projected from a reference pathway through KEGG orthologs, so not all of it need apply to this organism.

Reaction sequence 1
1. Starch => D-Glucose 1-phosphate. Starch + Orthophosphate <=> Amylose + D-Glucose 1-phosphate (R02111, EC 2.4.1.1). Catalysed by glycogen phosphorylase: Dalk_3901, Dalk_4201.
2. D-Glucose 1-phosphate <=> D-Glucose 6-phosphate (R08639, EC 5.4.2.2). Catalysed by phosphoglucomutase: Dalk_1968; phosphomannomutase / phosphoglucomutase: Dalk_2389.

Further reactions
  ADP-glucose => Amylose. ADP-glucose + Amylose <=> ADP + Amylose (R02421, EC 2.4.1.21). Catalysed by starch synthase: Dalk_0888, Dalk_2928.
  Amylose <=> Starch (R02110, EC 2.4.1.18). Catalysed by 1,4-alpha-glucan branching enzyme: Dalk_0889.
  D-Glucose 6-phosphate <=> D-Fructose 6-phosphate (R00771, EC 5.3.1.9). Catalysed by glucose-6-phosphate isomerase: Dalk_1023.

This pathway is Starch and sucrose metabolism - Desulfatibacillum aliphaticivorans.
KEGG pathway dal00500
Class: Metabolism > Carbohydrate metabolism
